Fructose and mannose metabolism - Luteibacter rhizovicinus DSM 16549
KEGG pathway lrz00051
Organism: Luteibacter rhizovicinus DSM 16549 (Prokaryotes > Bacteria > other Gammaproteobacteria > Luteibacter)
Projected from a reference pathway through KEGG orthologs, so not all of it need apply to this organism.
Class: Metabolism > Carbohydrate metabolism

[GDP-Man biosynthesis, Fru-6P => GDP-Man (module M01000, complete in this genome)]
Step 1: D-Fructose 6-phosphate <=> D-Mannose 6-phosphate. D-Mannose 6-phosphate <=> D-Fructose 6-phosphate (R00772, EC 5.3.1.8). Catalysed by mannose-1-phosphate guanylyltransferase / mannose-6-phosphate isomerase: BJI69_11365.
Step 2: D-Mannose 6-phosphate <=> D-Mannose 1-phosphate (R01818, EC 5.4.2.8). Catalysed by phosphomannomutase / phosphoglucomutase: BJI69_08495, BJI69_11355.
Step 3: D-Mannose 1-phosphate => GDP-mannose. GTP + D-Mannose 1-phosphate <=> Diphosphate + GDP-mannose (R00885, EC 2.7.7.13). Catalysed by mannose-1-phosphate guanylyltransferase / mannose-6-phosphate isomerase: BJI69_11365.

[GDP-6-deoxy-Tal biosynthesis, GDP-Man => GDP-6-deoxy-Tal (module M01019, complete in this genome)]
Step 1: GDP-mannose => GDP-4-dehydro-6-deoxy-D-mannose. GDP-mannose <=> GDP-4-dehydro-6-deoxy-D-mannose + H2O (R00888, EC 4.2.1.47). Catalysed by GDPmannose 4,6-dehydratase: BJI69_11345.
Step 2: GDP-4-dehydro-6-deoxy-D-mannose => GDP-6-deoxy-D-talose. GDP-6-deoxy-D-talose + NAD+ <=> GDP-4-dehydro-6-deoxy-D-mannose + NADH + H+ (R03396, EC 1.1.1.135). Catalysed by GDP-6-deoxy-D-talose 4-dehydrogenase: BJI69_11350. Alternatively: GDP-6-deoxy-D-talose + NADP+ <=> GDP-4-dehydro-6-deoxy-D-mannose + NADPH + H+ (R03398, EC 1.1.1.135). Catalysed by GDP-6-deoxy-D-talose 4-dehydrogenase: BJI69_11350.

[Further reactions]
* D-Fructose => D-Fructose 6-phosphate. ATP + D-Fructose <=> ADP + D-Fructose 6-phosphate (R00760, EC 2.7.1.4). Catalysed by fructokinase: BJI69_03495.
* D-Fructose 6-phosphate => D-Fructose 1,6-bisphosphate. ATP + D-Fructose 6-phosphate <=> ADP + D-Fructose 1,6-bisphosphate (R00756, EC 2.7.1.11). Catalysed by ATP-dependent phosphofructokinase / diphosphate-dependent phosphofructokinase: BJI69_10020.
* D-Fructose 1,6-bisphosphate => D-Fructose 6-phosphate. D-Fructose 1,6-bisphosphate + H2O <=> D-Fructose 6-phosphate + Orthophosphate (R00762, EC 3.1.3.11). Catalysed by fructose-1,6-bisphosphatase I: BJI69_06795.
* D-Fructose 6-phosphate <=> D-Fructose 1,6-bisphosphate. Diphosphate + D-Fructose 6-phosphate <=> Orthophosphate + D-Fructose 1,6-bisphosphate (R00764, EC 2.7.1.90). Catalysed by ATP-dependent phosphofructokinase / diphosphate-dependent phosphofructokinase: BJI69_10020.
* D-Fructose 1,6-bisphosphate <=> D-Glyceraldehyde 3-phosphate. D-Fructose 1,6-bisphosphate <=> Glycerone phosphate + D-Glyceraldehyde 3-phosphate (R01068, EC 4.1.2.13). Catalysed by fructose-bisphosphate aldolase, class I: BJI69_11215.
* D-Glyceraldehyde 3-phosphate <=> Glycerone phosphate (R01015, EC 5.3.1.1). Catalysed by triosephosphate isomerase (TIM): BJI69_15790.
* D-Fructose 1-phosphate <=> Glycerone phosphate + D-Glyceraldehyde (R02568, EC 4.1.2.13). Catalysed by fructose-bisphosphate aldolase, class I: BJI69_11215.
* D-Mannose => D-Mannose 6-phosphate. Protein N(pi)-phospho-L-histidine + D-Mannose <=> Protein histidine + D-Mannose 6-phosphate (R02630, EC 2.7.1.191). Catalysed by mannose PTS system EIIA component: BJI69_11595.
* alpha-D-Glucose <=> D-Fructose (R00878, EC 5.3.1.5). Catalysed by xylose isomerase: BJI69_04110.
* L-Fucose => L-Fucono-1,5-lactone. L-Fucose + NAD+ <=> L-Fucono-1,5-lactone + NADH + H+ (R08926, EC 1.1.1.122). Catalysed by D-threo-aldose 1-dehydrogenase: BJI69_18690.
* D-Mannitol 1-phosphate <=> Mannitol. D-Mannitol 1-phosphate + H2O <=> Mannitol + Orthophosphate (R02167, EC 3.1.3.22). Catalysed by mannitol-1-/sugar-/sorbitol-6-phosphatase: BJI69_02405.

[Modules complete in this genome]
* GDP-Man biosynthesis, Fru-6P => GDP-Man (M01000)
* GDP-6-deoxy-Tal biosynthesis, GDP-Man => GDP-6-deoxy-Tal (M01019)
